Organism: Amycolatopsis xylanica. Proteins placed by automatic annotation (unreviewed entries).

Sub-pathway: L-valine from pyruvate
Step 1 of 4: acetolactate synthase (EC 2.2.1.6). Genes: SAMN05421504_103186 (A0A1H3CXK8), SAMN05421504_103185 (A0A1H3CZB9)
  2 pyruvate + H(+) = (2S)-2-acetolactate + CO2 [RHEA:25249]
Step 2 of 4: ketol-acid reductoisomerase (NADP(+)) (EC 1.1.1.86); ketol-acid reductoisomerase [NAD(P)(+)] (EC 1.1.1.383). Genes: ilvC (SAMN05421504_103184, A0A1H3CXH0)
  (2R)-2,3-dihydroxy-3-methylbutanoate + NADP(+) = (2S)-2-acetolactate + NADPH + H(+) [RHEA:22068]
  (2R,3R)-2,3-dihydroxy-3-methylpentanoate + NADP(+) = (S)-2-ethyl-2-hydroxy-3-oxobutanoate + NADPH + H(+) [RHEA:13493]
Step 3 of 4: dihydroxy-acid dehydratase (EC 4.2.1.9). Genes: ilvD (SAMN05421504_103188, A0A1H3CZB2)
  (2R,3R)-2,3-dihydroxy-3-methylpentanoate = (S)-3-methyl-2-oxopentanoate + H2O [RHEA:27694]
  (2R)-2,3-dihydroxy-3-methylbutanoate = 3-methyl-2-oxobutanoate + H2O [RHEA:24809]
Step 4 of 4: branched-chain-amino-acid transaminase (EC 2.6.1.42). Genes: SAMN05421504_109291 (A0A1H3QH59)
  L-leucine + 2-oxoglutarate = 4-methyl-2-oxopentanoate + L-glutamate [RHEA:18321]
  L-valine + 2-oxoglutarate = 3-methyl-2-oxobutanoate + L-glutamate [RHEA:24813]
  L-isoleucine + 2-oxoglutarate = (S)-3-methyl-2-oxopentanoate + L-glutamate [RHEA:24801]
Step 4 of 4: branched-chain-amino-acid transaminase (EC 2.6.1.42). Genes: ilvE (SAMN05421504_1031009, A0A1H3EWI5)
  L-isoleucine + 2-oxoglutarate = (S)-3-methyl-2-oxopentanoate + L-glutamate [RHEA:24801]
  L-valine + 2-oxoglutarate = 3-methyl-2-oxobutanoate + L-glutamate [RHEA:24813]
  L-leucine + 2-oxoglutarate = 4-methyl-2-oxopentanoate + L-glutamate [RHEA:18321]

Pathway: L-valine biosynthesis (amino-acid biosynthesis) in Amycolatopsis xylanica.
